(R)-pantothenate biosynthesis in Calidithermus roseus

Class: Cofactor biosynthesis. Proteins placed by automatic annotation (unreviewed entries).

Sub-pathway: (R)-pantoate from 3-methyl-2-oxobutanoate
Step 1 of 2: 3-methyl-2-oxobutanoate hydroxymethyltransferase (EC 2.1.2.11). Genes: panB (Mrose_00728, A0A399EYL5)
  (6R)-5,10-methylene-5,6,7,8-tetrahydrofolate + 3-methyl-2-oxobutanoate + H2O = 2-dehydropantoate + (6S)-5,6,7,8-tetrahydrofolate [RHEA:11824]

Sub-pathway: (R)-pantothenate from (R)-pantoate and beta-alanine
Step 1 of 1: pantoate--beta-alanine ligase (AMP-forming) (EC 6.3.2.1). Genes: panC (Mrose_00727, A0A399EVV8)
  (R)-pantoate + beta-alanine + ATP = (R)-pantothenate + AMP + diphosphate + H(+) [RHEA:10912]
